Pathway: Base excision repair - Geothrix sp. PMB-07
KEGG pathway gep03410
Organism: Geothrix sp. PMB-07 (Prokaryotes > Bacteria > Acidobacteriota > Geothrix)
Projected from a reference pathway through KEGG orthologs, so not all of it need apply to this organism.
Only part of this genome's gene assignments is listed here.
Class: Genetic Information Processing > Replication and repair

[Genes]
  Q9293_08485: exodeoxyribonuclease III [K01142; EC 3.1.11.2]
  Q9293_08465: DNA-3-methyladenine glycosylase I [K01246; EC 3.2.2.20]
  ligA (Q9293_01235): NAD-dependent DNA ligase LigA [K01972; EC 6.5.1.2]
  polA (Q9293_07075): DNA polymerase I [K02335; EC 2.7.7.7]
  Q9293_11145: hypothetical protein [K03575; EC 3.2.2.31]
  Q9293_00770: DNA-3-methyladenine glycosylase [K03652; EC 3.2.2.21]
  Q9293_10355: DHH family phosphoesterase [K07462; EC 3.1.-.-]
  nth (Q9293_01460): endonuclease III [K10773; EC 3.2.2.-, 4.2.99.18]
  Q9293_07290: Ada metal-binding domain-containing protein [K13529; EC 3.2.2.21]
  Q9293_02515: uracil-DNA glycosylase [K21929; EC 3.2.2.27]
